Protoporphyrin-IX biosynthesis in Aeromonas hydrophila subsp. hydrophila ATCC 7966

Class: Porphyrin-containing compound metabolism. Proteins placed by automatic annotation (unreviewed entries).

Sub-pathway: coproporphyrinogen-III from 5-aminolevulinate
Step 1 of 4: porphobilinogen synthase (EC 4.2.1.24). Genes: hemB (AHA_0091, A0KEG3)
  2 5-aminolevulinate = porphobilinogen + 2 H2O + H(+) [RHEA:24064]
Step 2 of 4: hydroxymethylbilane synthase (EC 2.5.1.61). Genes: hemC (AHA_0469, A0KFH6)
  4 porphobilinogen + H2O = hydroxymethylbilane + 4 NH4(+) [RHEA:13185]
Step 3 of 4: uroporphyrinogen-III synthase (EC 4.2.1.75). Genes: hemD (AHA_0468, A0KFH5)
  hydroxymethylbilane = uroporphyrinogen III + H2O [RHEA:18965]
Step 4 of 4: uroporphyrinogen decarboxylase (EC 4.1.1.37). Genes: hemE (AHA_0778, A0KGD0)
  uroporphyrinogen III + 4 H(+) = coproporphyrinogen III + 4 CO2 [RHEA:19865]

Sub-pathway: protoporphyrinogen-IX from coproporphyrinogen-III (AdoMet route)
Step 1 of 1: coproporphyrinogen dehydrogenase (EC 1.3.98.3). Genes: hemN (AHA_0272, A0KEY4)
  coproporphyrinogen III + 2 S-adenosyl-L-methionine = protoporphyrinogen IX + 2 5'-deoxyadenosine + 2 L-methionine + 2 CO2 [RHEA:15425]

Sub-pathway: protoporphyrin-IX from protoporphyrinogen-IX
Step 1 of 1: protoporphyrinogen IX dehydrogenase (quinone) (EC 1.3.5.3). Genes: hemG (AHA_0144, A0KEL6)
  protoporphyrinogen IX + 3 a quinone = protoporphyrin IX + 3 a quinol [RHEA:65032]
  protoporphyrinogen IX + 3 a menaquinone = protoporphyrin IX + 3 a menaquinol [RHEA:27409]
  protoporphyrinogen IX + 3 a ubiquinone = protoporphyrin IX + 3 a ubiquinol [RHEA:63936]
